Purine and Pyrimidine Biosynthesis in Hyphomonas adhaerens MHS 3
Subsystem of EMBL GEMs Hyphomonas adhaerens MHS 3, a genome-scale metabolic model of Hyphomonas adhaerens MHS 3. It holds 21 reactions and 21 genes.
The model file names no subsystems; reactions are grouped by the subsystem or pathway that their identifiers have in BiGG, VMH, KEGG or MetaCyc, so a group may be only a fragment of its pathway.

1. Adenylosuccinate synthase, EC 6.3.4.4
   L-Aspartate + GTP + IMP -> N6-(1,2-Dicarboxyethyl)-AMP + GDP + 2 H+ + Phosphate  (cytosol)
   Genes: WP_035569230.1

2. Adenylsuccinate lyase, EC 4.3.2.2
   N6-(1,2-Dicarboxyethyl)-AMP <-> AMP + Fumarate  (cytosol)
   Genes: WP_035572216.1

3. Adenylosuccinate lyase, EC 4.3.2.2
   (S)-2-[5-Amino-1-(5-phospho-D-ribosyl)imidazole-4-carboxamido]succinate <-> 5-Amino-1-(5-Phospho-D-ribosyl)imidazole-4-carboxamide + Fumarate  (cytosol)
   Genes: WP_035572216.1

4. Phosphoribosylaminoimidazolecarboxamide formyltransferase, EC 2.1.2.3
   10-Formyltetrahydrofolate + 5-Amino-1-(5-Phospho-D-ribosyl)imidazole-4-carboxamide <-> 5-Formamido-1-(5-phospho-D-ribosyl)imidazole-4-carboxamide + 5,6,7,8-Tetrahydrofolate  (cytosol)
   Genes: WP_035569409.1

5. IMP cyclohydrolase, EC 3.5.4.10
   H2O + IMP <-> 5-Formamido-1-(5-phospho-D-ribosyl)imidazole-4-carboxamide  (cytosol)
   Genes: WP_035569409.1

6. Phosphoribosylglycinamide formyltransferase, EC 2.1.2.2
   10-Formyltetrahydrofolate + N1-(5-Phospho-D-ribosyl)glycinamide <-> N2-Formyl-N1-(5-phospho-D-ribosyl)glycinamide + H+ + 5,6,7,8-Tetrahydrofolate  (cytosol)
   Genes: WP_035572600.1

7. Phosphoribosylformylglycinamidine synthase, EC 6.3.5.3
   ATP + N2-Formyl-N1-(5-phospho-D-ribosyl)glycinamide + L-Glutamine + H2O -> ADP + 2-(Formamido)-N1-(5-phospho-D-ribosyl)acetamidine + L-Glutamate + H+ + Phosphate  (cytosol)
   Genes: WP_035572517.1

8. Phosphoribosylaminoimidazole synthase, EC 6.3.3.1
   ATP + 2-(Formamido)-N1-(5-phospho-D-ribosyl)acetamidine -> ADP + 5-amino-1-(5-phospho-D-ribosyl)imidazole + 2 H+ + Phosphate  (cytosol)
   Genes: WP_035572599.1

9. Aspartate carbamoyltransferase, EC 2.1.3.2
   L-Aspartate + Carbamoyl phosphate -> N-Carbamoyl-L-aspartate + H+ + Phosphate  (cytosol)
   Genes: WP_035572637.1

10. Dihydroorotase, EC 3.5.2.3
   (S)-Dihydroorotate + H2O <-> N-Carbamoyl-L-aspartate + H+  (cytosol)
   Genes: WP_035572640.1 or WP_035573333.1 or WP_035573437.1

11. CTP synthase (glutamine), EC 6.3.4.2
   ATP + L-Glutamine + H2O + UTP -> ADP + CTP + L-Glutamate + 2 H+ + Phosphate  (cytosol)
   Genes: WP_035572494.1

12. Dihydoorotic acid dehydrogenase  irreversible, EC 1.3.99.11
   (S)-Dihydroorotate + O2 -> Hydrogen peroxide + Orotate  (cytosol)

13. Orotate phosphoribosyltransferase, EC 2.4.2.10
   Orotidine 5'-phosphate + Diphosphate <-> Orotate + 5-Phospho-alpha-D-ribose 1-diphosphate  (cytosol)
   Genes: WP_035573247.1

14. Glutamine phosphoribosyldiphosphate amidotransferase, EC 2.4.2.14
   L-Glutamine + H2O + 5-Phospho-alpha-D-ribose 1-diphosphate -> L-Glutamate + Diphosphate + 5-Phospho-beta-D-ribosylamine  (cytosol)
   Genes: WP_035570582.1

15. Phosphoribosylglycinamide synthase, EC 6.3.4.13
   ATP + Glycine + 5-Phospho-beta-D-ribosylamine <-> ADP + N1-(5-Phospho-D-ribosyl)glycinamide + H+ + Phosphate  (cytosol)
   Genes: WP_035572599.1 or WP_035573667.1

16. IMP dehydrogenase, EC 1.1.1.205
   H2O + IMP + NAD+ -> H+ + NADH + Xanthosine 5'-phosphate  (cytosol)
   Genes: WP_035570801.1 or WP_035572480.1

17. GMP synthase, EC 6.3.5.2
   ATP + Ammonium + Xanthosine 5'-phosphate -> AMP + GMP + 2 H+ + Diphosphate  (cytosol)
   Genes: WP_035569420.1 or WP_035572472.1

18. Guanylate kinase  GMPdATP, EC 2.7.4.8
   DATP + GMP <-> DADP + GDP  (cytosol)
   Genes: WP_035571287.1

19. GMP synthase, EC 6.3.5.2
   ATP + L-Glutamine + H2O + Xanthosine 5'-phosphate -> AMP + L-Glutamate + GMP + 2 H+ + Diphosphate  (cytosol)
   Genes: WP_035569420.1 or WP_035572472.1

20. Orotidine-5'-phosphate decarboxylase, EC 4.1.1.23
   H+ + Orotidine 5'-phosphate -> CO2 + UMP  (cytosol)
   Genes: WP_035569724.1

21. Phosphoribosylaminoimidazolesuccinocarboxamide synthase, EC 6.3.2.6
   5-amino-1-(5-phospho-D-ribosyl)imidazole-4-carboxylate + L-Aspartate + ATP -> (S)-2-[5-Amino-1-(5-phospho-D-ribosyl)imidazole-4-carboxamido]succinate + ADP + H+ + Phosphate  (cytosol)
   Genes: WP_035571242.1

Genes: WP_035572216.1, WP_035569230.1, WP_035569409.1, WP_035572637.1, WP_035572494.1, WP_035572640.1, WP_035573333.1, WP_035573437.1, WP_035572600.1, WP_035571287.1, WP_035570582.1, WP_035569420.1, WP_035572472.1, WP_035570801.1, WP_035572480.1, WP_035569724.1, WP_035573247.1, WP_035572599.1, WP_035573667.1, WP_035571242.1, WP_035572517.1